L-tyrosine biosynthesis in Aspergillus avenaceus

Class: Amino-acid biosynthesis. Proteins placed by automatic annotation (unreviewed entries).

Sub-pathway: (4-hydroxyphenyl)pyruvate from prephenate (NADP(+) route)
Step 1 of 1: prephenate dehydrogenase (NADP(+)) (EC 1.3.1.13). Genes: BDV25DRAFT_163145 (A0A5N6TIL9)
  prephenate + NADP(+) = 3-(4-hydroxyphenyl)pyruvate + CO2 + NADPH [RHEA:21640]
